# CSPG4
Organism: Bos taurus

Receptors in cell-cell communication lists:
1. ITGA3 (Integrin alpha-3): listed by ConnectomeDB2025; inferred from the human pair; PMID 15181153
2. ITGB1 (Integrin beta-1): listed by ConnectomeDB2025; inferred from the human pair; PMID 15181153
3. LGALS3: listed by ConnectomeDB2025; inferred from the human pair; PMID 15181153